Peptidoglycan biosynthesis in Paenibacillus pinisoli

Class: Cell wall biogenesis. Proteins placed by automatic annotation (unreviewed entries).

Member: D-alanine--D-alanine ligase (EC 6.3.2.4). Genes: ddl (D3P09_25585, A0A3A6PB34), ddl (D3P09_09675, A0A3A6PK74), ddl (D3P09_04075, A0A3A6PSC7)
  2 D-alanine + ATP = D-alanyl-D-alanine + ADP + phosphate + H(+) [RHEA:11224]
Member: UDP-N-acetylmuramate dehydrogenase (EC 1.3.1.98). Genes: murB (D3P09_03795, A0A3A6PWB7)
  UDP-N-acetyl-alpha-D-muramate + NADP(+) = UDP-N-acetyl-3-O-(1-carboxyvinyl)-alpha-D-glucosamine + NADPH + H(+) [RHEA:12248]
Member: glutamate racemase (EC 5.1.1.3). Genes: murI (D3P09_19065, A0A3A6PGV1)
  L-glutamate = D-glutamate [RHEA:12813]
Member: UDP-N-acetylmuramoyl-L-alanine--D-glutamate ligase (EC 6.3.2.9). Genes: murD (D3P09_03810, A0A3A6Q5J9)
  UDP-N-acetyl-alpha-D-muramoyl-L-alanine + D-glutamate + ATP = UDP-N-acetyl-alpha-D-muramoyl-L-alanyl-D-glutamate + ADP + phosphate + H(+) [RHEA:16429]
Member: UDP-N-acetylglucosamine 1-carboxyvinyltransferase (EC 2.5.1.7). Genes: murA (D3P09_25735, A0A3A6PAB0), murA (D3P09_19425, A0A3A6PCU0), murA (D3P09_03790, A0A3A6PL94), murA (D3P09_24055, A0A3A6PLX1)
  phosphoenolpyruvate + UDP-N-acetyl-alpha-D-glucosamine = UDP-N-acetyl-3-O-(1-carboxyvinyl)-alpha-D-glucosamine + phosphate [RHEA:18681]
Member: UDP-N-acetylmuramate--L-alanine ligase (EC 6.3.2.8). Genes: murC (D3P09_05480, A0A3A6PNY9)
  UDP-N-acetyl-alpha-D-muramate + L-alanine + ATP = UDP-N-acetyl-alpha-D-muramoyl-L-alanine + ADP + phosphate + H(+) [RHEA:23372]
Member: UDP-N-acetylmuramoyl-L-alanyl-D-glutamate--2,6-diaminopimelate ligase (EC 6.3.2.13). Genes: murE (D3P09_03825, A0A3A6PN38)
  UDP-N-acetyl-alpha-D-muramoyl-L-alanyl-D-glutamate + meso-2,6-diaminopimelate + ATP = UDP-N-acetyl-alpha-D-muramoyl-L-alanyl-gamma-D-glutamyl-meso-2,6-diaminopimelate + ADP + phosphate + H(+) [RHEA:23676]
Member: UDP-N-acetylmuramoyl-tripeptide--D-alanyl-D-alanine ligase (EC 6.3.2.10). Genes: murF (D3P09_03820, A0A3A6PY84)
  D-alanyl-D-alanine + UDP-N-acetyl-alpha-D-muramoyl-L-alanyl-gamma-D-glutamyl-meso-2,6-diaminopimelate + ATP = UDP-N-acetyl-alpha-D-muramoyl-L-alanyl-gamma-D-glutamyl-meso-2,6-diaminopimeloyl-D-alanyl-D-alanine + ADP + phosphate + H(+) [RHEA:28374]
Member: phospho-N-acetylmuramoyl-pentapeptide-transferase (EC 2.7.8.13). Genes: mraY (D3P09_03815, A0A3A6PIX1)
  UDP-N-acetyl-alpha-D-muramoyl-L-alanyl-gamma-D-glutamyl-meso-2,6-diaminopimeloyl-D-alanyl-D-alanine + di-trans,octa-cis-undecaprenyl phosphate = di-trans,octa-cis-undecaprenyl diphospho-N-acetyl-alpha-D-muramoyl-L-alanyl-D-glutamyl-meso-2,6-diaminopimeloyl-D-alanyl-D-alanine + UMP [RHEA:28386]
Member: undecaprenyldiphospho-muramoylpentapeptide beta-N-acetylglucosaminyltransferase (EC 2.4.1.227). Genes: murG (D3P09_03800, A0A3A6PH40), murG (D3P09_00905, A0A3A6PQT5)
  di-trans,octa-cis-undecaprenyl diphospho-N-acetyl-alpha-D-muramoyl-L-alanyl-D-glutamyl-meso-2,6-diaminopimeloyl-D-alanyl-D-alanine + UDP-N-acetyl-alpha-D-glucosamine = di-trans,octa-cis-undecaprenyl diphospho-[N-acetyl-alpha-D-glucosaminyl-(1->4)]-N-acetyl-alpha-D-muramoyl-L-alanyl-D-glutamyl-meso-2,6-diaminopimeloyl-D-alanyl-D-alanine + UDP + H(+) [RHEA:31227]
Other members. Genes: murE (D3P09_25310, A0A3A6PA63), amj (D3P09_24950, A0A3A6PBT1), D3P09_19380 (A0A3A6PEZ2), D3P09_25170 (A0A3A6PFJ9), D3P09_02150 (A0A3A6PM83), D3P09_20230 (A0A3A6PPR3), D3P09_11120 (A0A3A6PX14)
